Complex: Predicted complex ABCA3-ABCB9-ARFGEF1-CLCN4 and others
Organism: Homo sapiens
Complex Portal accession: CPX-14197

Components:
1. POR (NADPH--cytochrome P450 reductase, UniProt P16435)
2. CLCN4 (H(+)/Cl(-) exchange transporter 4, UniProt P51793)
3. DCAKD (Dephospho-CoA kinase domain-containing protein, UniProt Q8WVC6)
4. ABCA3 (Phospholipid-transporting ATPase ABCA3, UniProt Q99758)
5. ABCB9 (ABC-type oligopeptide transporter ABCB9, UniProt Q9NP78)
6. TMEM9B (Transmembrane protein 9B, UniProt Q9NQ34)
7. ARFGEF1 (Brefeldin A-inhibited guanine nucleotide-exchange protein 1, UniProt Q9Y6D6)

hu.MAP: huMAP3_08994.1
Evidence: machine learning method evidence used in automatic assertion (ECO:0008004)